# Lipoic acid metabolism - Sporomusa sphaeroides
KEGG pathway ssph00785
Organism: Sporomusa sphaeroides (Prokaryotes > Bacteria > other Bacillota > Sporomusa)
The steps and any description are KEGG's general ones. This genome's genes are matched to them by orthology.
Class: Metabolism > Metabolism of cofactors and vitamins

Lipoic acid biosynthesis, plants and bacteria, octanoyl-ACP => dihydrolipoyl-E2/H (module M00881, complete in this genome):
1. Octanoyl-[acp] => [Lipoyl-carrier protein E2]-N6-octanoyl-L-lysine. Octanoyl-[acp] + Lipoyl-carrier protein E2 <=> [Lipoyl-carrier protein E2]-N6-octanoyl-L-lysine + Acyl-carrier protein (R12427, EC 2.3.1.181). Catalysed by lipoyl(octanoyl) transferase: lipB (SPSPH_028720).
2. [Lipoyl-carrier protein E2]-N6-octanoyl-L-lysine => Enzyme N6-(dihydrolipoyl)lysine. [Lipoyl-carrier protein E2]-N6-octanoyl-L-lysine + [Fe-S] cluster scaffold protein carrying a [4Fe-4S]2+ cluster + 2 S-Adenosyl-L-methionine + 2 Reduced [2Fe-2S] ferredoxin + 8 H+ <=> Enzyme N6-(dihydrolipoyl)lysine + [Fe-S] cluster scaffold protein + 2 Hydrogen sulfide + 4 Fe2+ + 2 L-Methionine + 2 5'-Deoxyadenosine + 2 Oxidized [2Fe-2S] ferredoxin (R12423, EC 2.8.1.8). Catalysed by lipoyl synthase: lipA (SPSPH_028740).
3. From the substrate of step 1: Octanoyl-[acp] => [Glycine cleavage system H]-N6-octanoyl-L-lysine. Octanoyl-[acp] + Glycine cleavage system H <=> [Glycine cleavage system H]-N6-octanoyl-L-lysine + Acyl-carrier protein (R12428, EC 2.3.1.181). Catalysed by lipoyl(octanoyl) transferase: lipB.
4. [Glycine cleavage system H]-N6-octanoyl-L-lysine => Dihydrolipoylprotein. [Glycine cleavage system H]-N6-octanoyl-L-lysine + [Fe-S] cluster scaffold protein carrying a [4Fe-4S]2+ cluster + 2 S-Adenosyl-L-methionine + 2 Reduced [2Fe-2S] ferredoxin + 8 H+ <=> Dihydrolipoylprotein + [Fe-S] cluster scaffold protein + 2 Hydrogen sulfide + 4 Fe2+ + 2 L-Methionine + 2 5'-Deoxyadenosine + 2 Oxidized [2Fe-2S] ferredoxin (R12424, EC 2.8.1.8). Catalysed by lipoyl synthase: lipA.

Further reactions:
- [Dihydrolipoyllysine-residue acetyltransferase] S-acetyldihydrolipoyllysine => Acetyl-CoA + Enzyme N6-(dihydrolipoyl)lysine. Acetyl-CoA + Enzyme N6-(dihydrolipoyl)lysine <=> CoA + [Dihydrolipoyllysine-residue acetyltransferase] S-acetyldihydrolipoyllysine (R02569, EC 2.3.1.12). Catalysed by pyruvate dehydrogenase E2 component (dihydrolipoyllysine-residue acetyltransferase): pdhC (SPSPH_028760).
- Enzyme N6-(dihydrolipoyl)lysine <=> Enzyme N6-(lipoyl)lysine. Enzyme N6-(dihydrolipoyl)lysine + NAD+ <=> Enzyme N6-(lipoyl)lysine + NADH + H+ (R07618, EC 1.8.1.4). Catalysed by dihydrolipoyl dehydrogenase: pdhD (SPSPH_023930).
- Dihydrolipoylprotein <=> Lipoylprotein. Dihydrolipoylprotein + NAD+ <=> Lipoylprotein + NADH + H+ (R03815, EC 1.8.1.4). Catalysed by dihydrolipoyl dehydrogenase: pdhD.
- [Glycine cleavage system H]-N6-octanoyl-L-lysine <=> Dihydrolipoylprotein (R12691). Catalysed by lipoyl synthase: SPSPH_028630; lipoyl synthase: SPSPH_028640.
- (R)-Lipoate => Lipoyl-AMP. ATP + (R)-Lipoate <=> Diphosphate + Lipoyl-AMP (R07770, EC 6.3.1.20). Catalysed by lipoate---protein ligase: SPSPH_023920, lipM_1 (SPSPH_028620), lipM_2 (SPSPH_028660), lipM_3 (SPSPH_028710).
- Octanoic acid => [Lipoyl-carrier protein E2]-N6-octanoyl-L-lysine. ATP + Octanoic acid + Lipoyl-carrier protein E2 <=> [Lipoyl-carrier protein E2]-N6-octanoyl-L-lysine + AMP + Diphosphate (R12429, EC 6.3.1.20). Catalysed by lipoate---protein ligase: SPSPH_023920, lipM_1, lipM_2, lipM_3.
- (R)-Lipoate => Lipoylprotein. ATP + (R)-Lipoate + Glycine cleavage system H <=> Lipoylprotein + AMP + Diphosphate (R12433, EC 6.3.1.20). Catalysed by lipoate---protein ligase: SPSPH_023920, lipM_1, lipM_2, lipM_3.
- Dihydrolipoate => Dihydrolipoyl-AMP. ATP + Dihydrolipoate <=> Dihydrolipoyl-AMP + Diphosphate (R12434). Catalysed by lipoate---protein ligase: SPSPH_023920, lipM_1, lipM_2, lipM_3.
- (R)-Lipoate => Enzyme N6-(lipoyl)lysine. ATP + (R)-Lipoate + Lipoyl-carrier protein E2 <=> Enzyme N6-(lipoyl)lysine + AMP + Diphosphate (R12449, EC 6.3.1.20). Catalysed by lipoate---protein ligase: SPSPH_023920, lipM_1, lipM_2, lipM_3.

Other genes on the map:
- gcvH_1 (SPSPH_028670): (GenBank) Glycine cleavage system H protein [K02437]
- gcvH_2 (SPSPH_028700): (GenBank) Glycine cleavage system H protein [K02437]

Modules complete in this genome:
- Pyruvate oxidation, pyruvate => acetyl-CoA (M00307)
- Lipoic acid biosynthesis, plants and bacteria, octanoyl-ACP => dihydrolipoyl-E2/H (M00881)
